A KEGG organism pathway
Organism: Streptosporangium roseum (Prokaryotes > Bacteria > Actinomycetota > Streptosporangium)
The steps and any description are KEGG's general ones. This genome's genes are matched to them by orthology.

Reactions:
* Formaldehyde => Formate. Formaldehyde + NAD+ + H2O <=> Formate + NADH + H+ (R00604, EC 1.2.1.46). Catalysed by glutathione-independent formaldehyde dehydrogenase: Sros_3740.
* 1,2-Dichloroethane => 2-Chloroethanol. 1,2-Dichloroethane + H2O <=> 2-Chloroethanol + Hydrochloric acid (R05284, EC 3.8.1.5). Catalysed by haloalkane dehalogenase: Sros_5099, Sros_7423, Sros_7956.
* Chloroacetaldehyde => Chloroacetic acid. Chloroacetaldehyde + NAD+ + H2O <=> Chloroacetic acid + NADH + H+ (R05286, EC 1.2.1.3). Catalysed by aldehyde dehydrogenase (NAD+): Sros_0778, Sros_7323, Sros_7969.
* Chloroacetic acid => Glycolate. Chloroacetic acid + H2O <=> Glycolate + Hydrochloric acid (R05287, EC 3.8.1.3). Catalysed by haloacetate dehalogenase: Sros_5258, Sros_5417.
* trans-1,3-Dichloropropene => trans-3-Chloro-2-propene-1-ol. trans-1,3-Dichloropropene + H2O <=> trans-3-Chloro-2-propene-1-ol + Hydrochloric acid (R05367, EC 3.8.1.5). Catalysed by haloalkane dehalogenase: Sros_5099, Sros_7423, Sros_7956.
* trans-3-Chloro-2-propene-1-ol => trans-3-Chloroallyl aldehyde. trans-3-Chloro-2-propene-1-ol + NAD+ <=> trans-3-Chloroallyl aldehyde + NADH + H+ (R05233, EC 1.1.1.1). Catalysed by S-(hydroxymethyl)glutathione dehydrogenase / alcohol dehydrogenase: Sros_1978, Sros_8254; alcohol dehydrogenase, propanol-preferring: Sros_4103.
* trans-3-Chloroallyl aldehyde => trans-3-Chloroacrylic acid. trans-3-Chloroallyl aldehyde + H2O <=> trans-3-Chloroacrylic acid + 2 H+ (R05237, EC 1.2.1.3). Catalysed by aldehyde dehydrogenase (NAD+): Sros_0778, Sros_7323, Sros_7969.
* cis-1,3-Dichloropropene => cis-3-Chloro-2-propene-1-ol. cis-1,3-Dichloropropene + H2O <=> cis-3-Chloro-2-propene-1-ol + Hydrochloric acid (R05368, EC 3.8.1.5). Catalysed by haloalkane dehalogenase: Sros_5099, Sros_7423, Sros_7956.
* cis-3-Chloro-2-propene-1-ol => cis-3-Chloroallyl aldehyde. cis-3-Chloro-2-propene-1-ol + NAD+ <=> cis-3-Chloroallyl aldehyde + NADH + H+ (R05234, EC 1.1.1.1). Catalysed by S-(hydroxymethyl)glutathione dehydrogenase / alcohol dehydrogenase: Sros_1978, Sros_8254; alcohol dehydrogenase, propanol-preferring: Sros_4103.
* cis-3-Chloroallyl aldehyde => cis-3-Chloroacrylic acid. cis-3-Chloroallyl aldehyde + H2O <=> cis-3-Chloroacrylic acid + 2 H+ (R05238, EC 1.2.1.3). Catalysed by aldehyde dehydrogenase (NAD+): Sros_0778, Sros_7323, Sros_7969.

This pathway is Chloroalkane and chloroalkene degradation - Streptosporangium roseum.
KEGG pathway sro00625
Class: Metabolism > Xenobiotics biodegradation and metabolism
